# Protein modification > phosphorylation > protein tyrosine phosphatase (PTP) superfamily > atypical PTP phosphatase (PFA-DSP)

Organism: Oryza brachyantha
Source: MapMan bin assignment (PLAZA 5.0)

Genes assigned to this bin (4):
- OB02G40980
- OB12G18580
- OB09G10840
- OB06G16300

Identifier: 18.4.24.4
Parent bin: Protein modification > phosphorylation > protein tyrosine phosphatase (PTP) superfamily
